A KEGG organism pathway
Organism: Solobacterium moorei (Prokaryotes > Bacteria > other Bacillota > Solobacterium)
Derived from the reference map by orthology, which does not show that the pathway is active here.

[Genes]
* rpsB (RGT18_17240): 30S ribosomal protein S2 [K02967]
* rpsC (RGT18_24400): 30S ribosomal protein S3 [K02982]
* rpsD (RGT18_13010): 30S ribosomal protein S4 [K02986]
* rpsE (RGT18_24290): 30S ribosomal protein S5 [K02988]
* rpsF (RGT18_02800): 30S ribosomal protein S6 [K02990]
* rpsG (RGT18_23920): 30S ribosomal protein S7 [K02992]
* rpsH (RGT18_24320): 30S ribosomal protein S8 [K02994]
* rpsI (RGT18_22210): 30S ribosomal protein S9 [K02996]
* rpsJ (RGT18_24470): 30S ribosomal protein S10 [K02946]
* rpsK (RGT18_24230): 30S ribosomal protein S11 [K02948]
* rpsL (RGT18_23930): 30S ribosomal protein S12 [K02950]
* rpsM (RGT18_24240): 30S ribosomal protein S13 [K02952]
* RGT18_24330: type Z 30S ribosomal protein S14 [K02954]
* rpsO (RGT18_11430): 30S ribosomal protein S15 [K02956]
* rpsP (RGT18_18050): 30S ribosomal protein S16 [K02959]
* rpsQ (RGT18_24370): 30S ribosomal protein S17 [K02961]
* rpsR (RGT18_02820): 30S ribosomal protein S18 [K02963]
* rpsS (RGT18_24420): 30S ribosomal protein S19 [K02965]
* rpsT (RGT18_11380): 30S ribosomal protein S20 [K02968]
* rpsU (RGT18_11240): 30S ribosomal protein S21 [K02970]
* rplA (RGT18_01210): 50S ribosomal protein L1 [K02863]
* rplB (RGT18_24430): 50S ribosomal protein L2 [K02886]
* rplC (RGT18_24460): 50S ribosomal protein L3 [K02906]
* rplD (RGT18_24450): 50S ribosomal protein L4 [K02926]
* rplE (RGT18_24340): 50S ribosomal protein L5 [K02931]
* rplF (RGT18_24310): 50S ribosomal protein L6 [K02933]
* rplL (RGT18_01340): 50S ribosomal protein L7/L12 [K02935]
* rplI (RGT18_21960): 50S ribosomal protein L9 [K02939]
* rplJ (RGT18_01330): 50S ribosomal protein L10 [K02864]
* rplK (RGT18_01200): 50S ribosomal protein L11 [K02867]
* rplM (RGT18_22220): 50S ribosomal protein L13 [K02871]
* rplN (RGT18_24360): 50S ribosomal protein L14 [K02874]
* rplO (RGT18_24280): 50S ribosomal protein L15 [K02876]
* rplP (RGT18_24390): 50S ribosomal protein L16 [K02878]
* rplQ (RGT18_24210): 50S ribosomal protein L17 [K02879]
* rplR (RGT18_24300): 50S ribosomal protein L18 [K02881]
* rplS (RGT18_17820): 50S ribosomal protein L19 [K02884]
* rplT (RGT18_13440): 50S ribosomal protein L20 [K02887]
* rplU (RGT18_13080): 50S ribosomal protein L21 [K02888]
* rplV (RGT18_24410): 50S ribosomal protein L22 [K02890]
* rplW (RGT18_24440): 50S ribosomal protein L23 [K02892]
* rplX (RGT18_24350): 50S ribosomal protein L24 [K02895]
* rpmA (RGT18_13100): 50S ribosomal protein L27 [K02899]
* RGT18_11150: hypothetical protein [K02902]
* rpmC (RGT18_24380): 50S ribosomal protein L29 [K02904]
* rpmE (RGT18_01630): 50S ribosomal protein L31 [K02909]
* RGT18_11060: hypothetical protein [K02911]
* rpmG_1 (RGT18_01080): 50S ribosomal protein L33 [K02913]
* rpmG_2 (RGT18_11700): 50S ribosomal protein L33 [K02913]
* rpmH (RGT18_25910): 50S ribosomal protein L34 [K02914]
* RGT18_13430: hypothetical protein [K02916]

Name of this pathway: Ribosome - Solobacterium moorei
KEGG pathway smoe03010
Class: Genetic Information Processing > Translation
